EMBL GEMs Pluralibacter gergoviae FB2: Purine and Pyrimidine Biosynthesis
Organism: Pluralibacter gergoviae FB2
23 reactions and 23 genes.
The model file names no subsystems; reactions are grouped by the subsystem or pathway that their identifiers have in BiGG, VMH, KEGG or MetaCyc, so a group may be only a fragment of its pathway.

reaction | equation | compartment | EC | gene rule | PMID
AIRC3: Phosphoribosylaminoimidazole carboxylase (mutase rxn) | 5-amino-1-(5-phospho-D-ribosyl)imidazole-4-carboxylate ⇌ 5-phosphoribosyl-5-carboxyaminoimidazole | cytosol | 5.4.99.18 | WP_043085489.1 | -
ASPCT: Aspartate carbamoyltransferase | L-Aspartate + Carbamoyl phosphate → N-Carbamoyl-L-aspartate + H+ + Phosphate | cytosol | 2.1.3.2 | pyrB or (pyrB and pyrI) | -
DHORTS: Dihydroorotase | (S)-Dihydroorotate + H2O ⇌ N-Carbamoyl-L-aspartate + H+ | cytosol | 3.5.2.3 | WP_043084587.1 or WP_043086171.1 | -
CTPS2: CTP synthase (glutamine) | ATP + L-Glutamine + H2O + UTP → ADP + CTP + L-Glutamate + 2 H+ + Phosphate | cytosol | 6.3.4.2 | pyrG or A8H26_RS15215 | -
DHORD2: Dihydoorotic acid dehydrogenase (quinone8) | (S)-Dihydroorotate + Ubiquinone-8 → Orotate + Ubiquinol-8 | cytosol | - | WP_043084756.1 | -
ORPT: Orotate phosphoribosyltransferase | Orotidine 5'-phosphate + Diphosphate ⇌ Orotate + 5-Phospho-alpha-D-ribose 1-diphosphate | cytosol | 2.4.2.10 | WP_043081270.1 | -
GLUPRT: Glutamine phosphoribosyldiphosphate amidotransferase | L-Glutamine + H2O + 5-Phospho-alpha-D-ribose 1-diphosphate → L-Glutamate + Diphosphate + 5-Phospho-beta-D-ribosylamine | cytosol | 2.4.2.14 | purF | -
PRAGSr: Phosphoribosylglycinamide synthase | ATP + Glycine + 5-Phospho-beta-D-ribosylamine ⇌ ADP + N1-(5-Phospho-D-ribosyl)glycinamide + H+ + Phosphate | cytosol | 6.3.4.13 | WP_043080947.1 | -
GARFT: Phosphoribosylglycinamide formyltransferase | 10-Formyltetrahydrofolate + N1-(5-Phospho-D-ribosyl)glycinamide ⇌ N2-Formyl-N1-(5-phospho-D-ribosyl)glycinamide + H+ + 5,6,7,8-Tetrahydrofolate | cytosol | 2.1.2.2 | WP_043082564.1 | -
PRFGS: Phosphoribosylformylglycinamidine synthase | ATP + N2-Formyl-N1-(5-phospho-D-ribosyl)glycinamide + L-Glutamine + H2O → ADP + 2-(Formamido)-N1-(5-phospho-D-ribosyl)acetamidine + L-Glutamate + H+ + Phosphate | cytosol | 6.3.5.3 | WP_043082504.1 | -
PRAIS: Phosphoribosylaminoimidazole synthase | ATP + 2-(Formamido)-N1-(5-phospho-D-ribosyl)acetamidine → ADP + 5-amino-1-(5-phospho-D-ribosyl)imidazole + 2 H+ + Phosphate | cytosol | 6.3.3.1 | purM | -
AIRC2: Phosphoribosylaminoimidazole carboxylase | 5-amino-1-(5-phospho-D-ribosyl)imidazole + ATP + Bicarbonate → 5-phosphoribosyl-5-carboxyaminoimidazole + ADP + H+ + Phosphate | cytosol | 6.3.4.18 | WP_043085490.1 | -
AICART: Phosphoribosylaminoimidazolecarboxamide formyltransferase | 10-Formyltetrahydrofolate + 5-Amino-1-(5-Phospho-D-ribosyl)imidazole-4-carboxamide ⇌ 5-Formamido-1-(5-phospho-D-ribosyl)imidazole-4-carboxamide + 5,6,7,8-Tetrahydrofolate | cytosol | 2.1.2.3 | WP_043086300.1 | -
IMPC: IMP cyclohydrolase | H2O + IMP ⇌ 5-Formamido-1-(5-phospho-D-ribosyl)imidazole-4-carboxamide | cytosol | 3.5.4.10 | WP_043086300.1 | -
GART: GAR transformylase-T | ATP + Formate + N1-(5-Phospho-D-ribosyl)glycinamide → ADP + N2-Formyl-N1-(5-phospho-D-ribosyl)glycinamide + H+ + Phosphate | cytosol | 2.1.2.- | WP_043083358.1 | -
DHORD5: Dihydroorotic acid (menaquinone-8) | (S)-Dihydroorotate + Menaquinone 8 → Menaquinol 8 + Orotate | cytosol | - | WP_043084756.1 | -
GMPS2: GMP synthase | ATP + L-Glutamine + H2O + Xanthosine 5'-phosphate → AMP + L-Glutamate + GMP + 2 H+ + Diphosphate | cytosol | 6.3.5.2 | WP_043082552.1 | -
GMPR: GMP reductase | GMP + 2 H+ + NADPH → IMP + NADP+ + Ammonium | cytosol | 1.7.1.7 | A8H26_RS09175 | -
ADSS: Adenylosuccinate synthase | L-Aspartate + GTP + IMP → N6-(1,2-Dicarboxyethyl)-AMP + GDP + 2 H+ + Phosphate | cytosol | 6.3.4.4 | A8H26_RS07000 | -
ADSL1r: Adenylsuccinate lyase | N6-(1,2-Dicarboxyethyl)-AMP ⇌ AMP + Fumarate | cytosol | 4.3.2.2 | purB | -
ADSL2r: Adenylosuccinate lyase | (S)-2-[5-Amino-1-(5-phospho-D-ribosyl)imidazole-4-carboxamido]succinate ⇌ 5-Amino-1-(5-Phospho-D-ribosyl)imidazole-4-carboxamide + Fumarate | cytosol | 4.3.2.2 | purB | -
OMPDC: Orotidine-5'-phosphate decarboxylase | H+ + Orotidine 5'-phosphate → CO2 + UMP | cytosol | 4.1.1.23 | WP_043084324.1 | -
PRASCSi: Phosphoribosylaminoimidazolesuccinocarboxamide synthase | 5-amino-1-(5-phospho-D-ribosyl)imidazole-4-carboxylate + L-Aspartate + ATP → (S)-2-[5-Amino-1-(5-phospho-D-ribosyl)imidazole-4-carboxamido]succinate + ADP + H+ + Phosphate | cytosol | 6.3.2.6 | purC | -